Galactose metabolism in Paenibacillus durus

Class: Carbohydrate metabolism. Proteins placed by automatic annotation (unreviewed entries).

Member: galactokinase (EC 2.7.1.6). Genes: galK (PDUR_09135, A0A089ISR7)
  alpha-D-galactose + ATP = alpha-D-galactose 1-phosphate + ADP + H(+) [RHEA:13553]
Member: UDP-glucose--hexose-1-phosphate uridylyltransferase (EC 2.7.7.12). Genes: galT (PDUR_09145, A0A089HJC7)
  alpha-D-galactose 1-phosphate + UDP-alpha-D-glucose = alpha-D-glucose 1-phosphate + UDP-alpha-D-galactose [RHEA:13989]
Member: UDP-glucose 4-epimerase (EC 5.1.3.2). Genes: PDUR_09140 (A0A089HMX2), PDUR_05375 (A0A089IR13)
  UDP-alpha-D-glucose = UDP-alpha-D-galactose [RHEA:22168]
